Pathway: Histidine metabolism - Methyloversatilis sp. RAC08
KEGG pathway metr00340
Organism: Methyloversatilis sp. RAC08 (Prokaryotes > Bacteria > Betaproteobacteria > Methyloversatilis)
Genes are placed on KEGG's reference pathway by orthology. The organism may not use every step.
Class: Metabolism > Amino acid metabolism

## Histidine biosynthesis, PRPP => histidine (module M00026, complete in this genome)
Step 1: 5-Phospho-alpha-D-ribose 1-diphosphate <=> 1-(5-Phospho-D-ribosyl)-ATP. 1-(5-Phospho-D-ribosyl)-ATP + Diphosphate <=> ATP + 5-Phospho-alpha-D-ribose 1-diphosphate (R01071, EC 2.4.2.17). Catalysed by ATP phosphoribosyltransferase: hisG (BSY238_2531); ATP phosphoribosyltransferase regulatory subunit: BSY238_32.
Step 2: 1-(5-Phospho-D-ribosyl)-ATP => Phosphoribosyl-AMP. 1-(5-Phospho-D-ribosyl)-ATP + H2O <=> Phosphoribosyl-AMP + Diphosphate (R04035, EC 3.6.1.31). Catalysed by phosphoribosyl-ATP pyrophosphohydrolase: hisE (BSY238_2542).
Step 3: Phosphoribosyl-AMP => 5-(5-Phospho-D-ribosylaminoformimino)-1-(5-phosphoribosyl)-imidazole-4-carboxamide. Phosphoribosyl-AMP + H2O <=> 5-(5-Phospho-D-ribosylaminoformimino)-1-(5-phosphoribosyl)-imidazole-4-carboxamide (R04037, EC 3.5.4.19). Catalysed by phosphoribosyl-AMP cyclohydrolase: BSY238_2541.
Step 4: 5-(5-Phospho-D-ribosylaminoformimino)-1-(5-phosphoribosyl)-imidazole-4-carboxamide <=> N-(5'-Phospho-D-1'-ribulosylformimino)-5-amino-1-(5''-phospho-D-ribosyl)-4-imidazolecarboxamide (R04640, EC 5.3.1.16). Catalysed by phosphoribosylformimino-5-aminoimidazole carboxamide ribotide isomerase: hisA (BSY238_2539), BSY238_3387.
Step 5: N-(5'-Phospho-D-1'-ribulosylformimino)-5-amino-1-(5''-phospho-D-ribosyl)-4-imidazolecarboxamide => D-erythro-1-(Imidazol-4-yl)glycerol 3-phosphate. N-(5'-Phospho-D-1'-ribulosylformimino)-5-amino-1-(5''-phospho-D-ribosyl)-4-imidazolecarboxamide + L-Glutamine <=> D-erythro-1-(Imidazol-4-yl)glycerol 3-phosphate + 1-(5'-Phosphoribosyl)-5-amino-4-imidazolecarboxamide + L-Glutamate (R04558, EC 4.3.2.10). Catalysed by imidazole glycerol-phosphate synthase subunit HisF: BSY238_1993, hisF (BSY238_2540); imidazole glycerol-phosphate synthase subunit HisH: hisH (BSY238_1994), hisH (BSY238_2538).
Step 6: D-erythro-1-(Imidazol-4-yl)glycerol 3-phosphate => 3-(Imidazol-4-yl)-2-oxopropyl phosphate. D-erythro-1-(Imidazol-4-yl)glycerol 3-phosphate <=> 3-(Imidazol-4-yl)-2-oxopropyl phosphate + H2O (R03457, EC 4.2.1.19). Catalysed by imidazoleglycerol-phosphate dehydratase: BSY238_2537.
Step 7: 3-(Imidazol-4-yl)-2-oxopropyl phosphate <=> L-Histidinol phosphate. L-Histidinol phosphate + 2-Oxoglutarate <=> 3-(Imidazol-4-yl)-2-oxopropyl phosphate + L-Glutamate (R03243, EC 2.6.1.9). Catalysed by histidinol-phosphate aminotransferase: hisC (BSY238_2536), hisC (BSY238_3086).
Step 8: L-Histidinol phosphate => L-Histidinol. L-Histidinol phosphate + H2O <=> L-Histidinol + Orthophosphate (R03013, EC 3.1.3.15). Catalysed by histidinol-phosphatase: BSY238_528.
Step 9: L-Histidinol => L-Histidinal. L-Histidinol + NAD+ <=> L-Histidinal + NADH + H+ (R03012, EC 1.1.1.23). Catalysed by histidinol dehydrogenase: hisD (BSY238_2532).
Step 10: L-Histidinal => L-Histidine. L-Histidinal + H2O + NAD+ <=> L-Histidine + NADH + H+ (R01163, EC 1.1.1.23). Catalysed by histidinol dehydrogenase: hisD.

## Further reactions
* L-Histidine => Urocanate. L-Histidine <=> Urocanate + Ammonia (R01168, EC 4.3.1.3). Catalysed by histidine ammonia-lyase: BSY238_1129.
* L-Glutamate + L-Cysteine => gamma-L-Glutamyl-L-cysteine. ATP + L-Glutamate + L-Cysteine <=> ADP + Orthophosphate + gamma-L-Glutamyl-L-cysteine (R00894, EC 6.3.2.2). Catalysed by glutamate---cysteine ligase: gshA (BSY238_1730).
* L-Histidine => Hercynine. L-Histidine + 3 S-Adenosyl-L-methionine + H+ <=> Hercynine + 3 S-Adenosyl-L-homocysteine (R01169, EC 2.1.1.44). Catalysed by L-histidine Nalpha-methyltransferase: egtD (BSY238_3069).
* N-Methylhistamine => Methylimidazole acetaldehyde. N-Methylhistamine + H2O + Oxygen <=> Methylimidazole acetaldehyde + Ammonia + Hydrogen peroxide (R04674, EC 1.4.3.4). Catalysed by monoamine oxidase: BSY238_1199.

## Modules complete in this genome
* Histidine biosynthesis, PRPP => histidine (M00026)
